EMBL GEMs Mariprofundus micogutta ET2: Cofactor and Prosthetic Group Biosynthesis
Organism: Mariprofundus micogutta ET2
125 reactions and 107 genes.
The model file names no subsystems; reactions are grouped by the subsystem or pathway that their identifiers have in BiGG, VMH, KEGG or MetaCyc, so a group may be only a fragment of its pathway.

1. 4-amino-4-deoxychorismate synthase (ADCS), EC 2.6.1.85
   Chorismate + L-Glutamine → 4-amino-4-deoxychorismate + L-Glutamate  (cytosol)
   Genes: WP_072658370.1 and WP_072659386.1

2. 4-aminobenzoate synthase (ADCL), EC 4.1.3.38
   4-amino-4-deoxychorismate → 4-Aminobenzoate + H+ + Pyruvate  (cytosol)
   Genes: WP_072659706.1 or WP_072659707.1

3. Dihydropteroate synthase (DHPS2), EC 2.5.1.15
   4-Aminobenzoate + 6-hydroxymethyl-dihydropterin pyrophosphate → Dihydropteroate + Diphosphate  (cytosol)
   Genes: WP_072659282.1

4. Dihydrofolate synthase (DHFS), EC 6.3.2.17
   ATP + Dihydropteroate + L-Glutamate → ADP + 7,8-Dihydrofolate + H+ + Phosphate  (cytosol)
   Genes: WP_072659282.1 or WP_072659460.1

5. Dihydrofolate reductase (DHFR), EC 1.5.1.3
   7,8-Dihydrofolate + H+ + NADPH ⇌ NADP+ + 5,6,7,8-Tetrahydrofolate  (cytosol)
   Genes: WP_072658980.1

6. 1-deoxy-D-xylulose 5-phosphate synthase (DXPS), EC 2.2.1.7
   Glyceraldehyde 3-phosphate + H+ + Pyruvate → CO2 + 1-deoxy-D-xylulose 5-phosphate  (cytosol)
   Genes: WP_072659546.1

7. 1-deoxy-D-xylulose reductoisomerase (DXPRIi), EC 1.1.1.267
   1-deoxy-D-xylulose 5-phosphate + H+ + NADPH → 2-C-methyl-D-erythritol 4-phosphate + NADP+  (cytosol)
   Genes: WP_083530375.1

8. 2-C-methyl-D-erythritol 4-phosphate cytidylyltransferase (MEPCT), EC 2.7.7.60
   2-C-methyl-D-erythritol 4-phosphate + CTP + H+ → 4-(cytidine 5'-diphospho)-2-C-methyl-D-erythritol + Diphosphate  (cytosol)

9. 4-(cytidine 5'-diphospho)-2-C-methyl-D-erythritol kinase (CDPMEK), EC 2.7.1.148
   4-(cytidine 5'-diphospho)-2-C-methyl-D-erythritol + ATP → 2-phospho-4-(cytidine 5'-diphospho)-2-C-methyl-D-erythritol + ADP + H+  (cytosol)
   Genes: WP_072659035.1

10. 2-C-methyl-D-erythritol 2,4-cyclodiphosphate synthase (MECDPS), EC 4.6.1.12
   2-phospho-4-(cytidine 5'-diphospho)-2-C-methyl-D-erythritol → 2-C-methyl-D-erythritol 2,4-cyclodiphosphate + CMP  (cytosol)
   Genes: WP_072660066.1

11. 2C-methyl-D-erythritol 2,4 cyclodiphosphate dehydratase (MECDPDH2)
   2-C-methyl-D-erythritol 2,4-cyclodiphosphate + NADH → 1-hydroxy-2-methyl-2-(E)-butenyl 4-diphosphate + H2O + NAD+  (cytosol)
   Genes: WP_072659344.1

12. 1-hydroxy-2-methyl-2-(E)-butenyl 4-diphosphate reductase (dmpp) (DMPPS), EC 1.17.1.2
   H+ + 1-hydroxy-2-methyl-2-(E)-butenyl 4-diphosphate + NADH → Dimethylallyl diphosphate + H2O + NAD+  (cytosol)
   Genes: WP_072659057.1 or WP_072659098.1

13. Dimethylallyltranstransferase (DMATT), EC 2.5.1.1
   Dimethylallyl diphosphate + Isopentenyl diphosphate → Geranyl diphosphate + Diphosphate  (cytosol)
   Genes: WP_072659547.1 or WP_072660558.1

14. Geranyltranstransferase (GRTT), EC 2.5.1.10
   Geranyl diphosphate + Isopentenyl diphosphate → Farnesyl diphosphate + Diphosphate  (cytosol)
   Genes: WP_072659547.1 or WP_072660417.1 or WP_072660558.1

15. Heme O synthase (HEMEOS), EC 2.5.1.-
   Farnesyl diphosphate + H2O + Protoheme → Heme O + Diphosphate  (cytosol)
   Genes: WP_072658587.1

16. Octaprenyl pyrophosphate synthase (OCTDPS), EC 2.5.1.90
   Farnesyl diphosphate + 5 Isopentenyl diphosphate → All-trans-Octaprenyl diphosphate + 5 Diphosphate  (cytosol)
   Genes: WP_072660558.1

17. 1,4-dihydroxy-2-naphthoate octaprenyltransferase (DHNAOT)
   1,4-Dihydroxy-2-naphthoate + All-trans-Octaprenyl diphosphate → 2-Demethylmenaquinone 8 + CO2 + H+ + Diphosphate  (cytosol)

18. S-adenosylmethione:2-demethylmenaquinone methyltransferase (AMMQT8_2)
   2-Demethylmenaquinone 8 + S-Adenosyl-L-methionine → S-Adenosyl-L-homocysteine + H+ + Menaquinone 8  (cytosol)
   Genes: WP_072659824.1 or WP_083530492.1

19. L-aspartate oxidase (ASPO4)
   L-Aspartate + Menaquinone 8 → H+ + Iminoaspartate + Menaquinol 8  (cytosol)
   Genes: WP_072658782.1

20. Quinolinate synthase (QULNS), EC 2.5.1.72
   Dihydroxyacetone phosphate + Iminoaspartate → 2 H2O + Phosphate + Quinolinate  (cytosol)
   Genes: WP_072658529.1

21. Nicotinate-nucleotide diphosphorylase (carboxylating) (NNDPR), EC 2.4.2.19
   2 H+ + 5-Phospho-alpha-D-ribose 1-diphosphate + Quinolinate → CO2 + Nicotinate D-ribonucleotide + Diphosphate  (cytosol)
   Genes: WP_083530371.1

22. Hydroxybenzoate octaprenyltransferase (HBZOPT), EC 2.5.1.39
   4-Hydroxybenzoate + All-trans-Octaprenyl diphosphate → 3-Octaprenyl-4-hydroxybenzoate + Diphosphate  (cytosol)
   Genes: WP_072660182.1

23. Octaprenyl-hydroxybenzoate decarboxylase (OPHBDC), EC 4.1.1.98
   3-Octaprenyl-4-hydroxybenzoate + H+ → 2-Octaprenylphenol + CO2  (cytosol)
   Genes: WP_072658830.1

24. 2-Octaprenylphenol hydroxylase (OPHHX)
   2-Octaprenylphenol + 0.5 O2 → 2-Octaprenyl-6-hydroxyphenol  (cytosol)
   Genes: WP_072659822.1

25. Undecaprenyl diphosphate synthase (UDCPDPS), EC 2.5.1, 2.5.1.31, 2.5.1.
   Farnesyl diphosphate + 8 Isopentenyl diphosphate → 8 Diphosphate + Undecaprenyl diphosphate  (cytosol)
   Genes: WP_072658504.1

26. 1-hydroxy-2-methyl-2-(E)-butenyl 4-diphosphate reductase (ipdp) (IPDPS), EC 1.17.1.2
   H+ + 1-hydroxy-2-methyl-2-(E)-butenyl 4-diphosphate + NADH → H2O + Isopentenyl diphosphate + NAD+  (cytosol)
   Genes: WP_072659057.1 or WP_072659098.1

27. Pyridoxine 5'-phosphate synthase (PDX5PS)
   1-deoxy-D-xylulose 5-phosphate + NAD+ + O-Phospho-4-hydroxy-L-threonine → CO2 + H+ + 2 H2O + NADH + Pyridoxine 5'-phosphate + Phosphate  (cytosol)
   Genes: WP_072659287.1 and WP_072659913.1

28. Pyridoxine 5'-phosphate oxidase (PDX5POi), EC 1.4.3.5
   O2 + Pyridoxine 5'-phosphate → Hydrogen peroxide + Pyridoxal 5'-phosphate  (cytosol)
   Genes: WP_072659894.1

29. D-alanine transaminase (ALATA_D2)
   D-Alanine + Pyridoxal 5'-phosphate → Pyridoxamine 5'-phosphate + Pyruvate  (cytosol)
   Genes: WP_072660008.1

30. Pyridoxamine 5'-phosphate oxidase (PYAM5PO), EC 1.4.3.5
   H2O + O2 + Pyridoxamine 5'-phosphate → Hydrogen peroxide + Ammonium + Pyridoxal 5'-phosphate  (cytosol)
   Genes: WP_072659894.1

31. Alanine transaminase (ALATA_L2)
   L-Alanine + Pyridoxal 5'-phosphate → Pyridoxamine 5'-phosphate + Pyruvate  (cytosol)
   Genes: WP_072660008.1

32. Thiazole phosphate synthesis (THZPSN)
   ATP + L-Cysteine + 1-deoxy-D-xylulose 5-phosphate + L-Tyrosine → 4-Methyl-5-(2-phosphoethyl)-thiazole + L-Alanine + AMP + CO2 + H+ + H2O + Diphosphate + 4-Hydroxy-benzyl alcohol  (cytosol)
   Genes: WP_072659634.1 or WP_083530565.1

33. Thiamine-phosphate diphosphorylase (TMPPP), EC 2.5.1.3
   2-Methyl-4-amino-5-hydroxymethylpyrimidine diphosphate + 4-Methyl-5-(2-phosphoethyl)-thiazole + H+ → Diphosphate + Thiamin monophosphate  (cytosol)
   Genes: WP_072660648.1 or WP_072660649.1

34. Thiamine-phosphate kinase (TMPK), EC 2.7.4.16
   ATP + Thiamin monophosphate → ADP + Thiamine diphosphate  (cytosol)
   Genes: WP_072659634.1 or WP_072660089.1

35. Thiazole phosphate synthesis (THZPSN3)
   ATP + Dehydroglycine + 1-deoxy-D-xylulose 5-phosphate + H+ + IscS with bound sulfur + NADPH → 4-Methyl-5-(2-phosphoethyl)-thiazole + AMP + CO2 + 2 H2O + IscS sulfur acceptor protein + NADP+ + Diphosphate  (cytosol)
   Genes: WP_072659303.1 and WP_072659377.1 and WP_072660466.1 and WP_072660586.1

36. ISC Cysteine desulfuration (ICYSDS)
   L-Cysteine + IscS sulfur acceptor protein → L-Alanine + IscS with bound sulfur  (cytosol)
   Genes: WP_072659303.1

37. ISC [2Fe-2S] regeneration (I2FE2SR)
   [2Fe-1S] desulfurated iron-sulfur cluster + IscS with bound sulfur + IscU scaffold protein → 4 H+ + IscS sulfur acceptor protein + IscU with bound [2Fe-2S] cluster  (cytosol)

38. ISC [2Fe-2S] Synthesis II (I2FE2SS2)
   FADH2 + 2 Fe2+ + 2 IscS with bound sulfur + IscU with bound [2Fe-2S] cluster → FAD + 6 H+ + 2 IscS sulfur acceptor protein + IscU with two bound [2Fe-2S] clusters  (cytosol)

39. ISC [4Fe-4S] Reduction (I4FE4SR)
   FADH2 + 2 H+ + IscU with two bound [2Fe-2S] clusters → FAD + IscU with bound [4Fe-4S] cluster  (cytosol)
   Genes: WP_072659559.1

40. ISC [4Fe-4S] Transfer (I4FE4ST)
   4 H+ + IscU with bound [4Fe-4S] cluster → [4Fe-4S] iron-sulfur cluster + IscU scaffold protein  (cytosol)
   Genes: WP_072659559.1 and WP_083530447.1

41. Lipoate synthase (LIPOS)
   [4Fe-4S] iron-sulfur cluster + 2 S-Adenosyl-L-methionine + H+ + NAD+ + Octanoate (protein bound) → [2Fe-2S] iron-sulfur cluster + 2 5'-Deoxyadenosine + 2 Fe2+ + Lipoate (protein bound) + 2 L-Methionine + NADH  (cytosol)
   Genes: WP_072659370.1

42. Biotin synthase (BTS5)
   [2Fe-2S] iron-sulfur cluster + S-Adenosyl-L-methionine + Dethiobiotin → [2Fe-1S] desulfurated iron-sulfur cluster + Biotin + 5'-Deoxyadenosine + H+ + L-Methionine  (cytosol)
   Genes: WP_072659799.1

43. Biotin synthase (BTS3r), EC 2.8.1.6
   Dethiobiotin + 2 Sulfur ⇌ Biotin + Hydrogen sulfide  (cytosol)

44. 5'-deoxyadenosine nuclosidase (5DOAN)
   5'-Deoxyadenosine + H2O → 5'-deoxyribose + Adenine  (cytosol)

45. Ferrochelatase (FCLT), EC 4.99.1.1
   Fe2+ + Protoporphyrin → 2 H+ + Protoheme  (cytosol)
   Genes: WP_072658785.1

46. Sirohydrochlorin ferrochelatase (SHCHF), EC 4.99.1.4
   Fe2+ + Sirohydrochlorin → 3 H+ + Siroheme  (cytosol)
   Genes: WP_072658842.1 or WP_072660447.1

47. ISC [2Fe-2S] Transfer (I2FE2ST)
   4 H+ + IscU with bound [2Fe-2S] cluster → [2Fe-2S] iron-sulfur cluster + IscU scaffold protein  (cytosol)
   Genes: WP_072659559.1 and WP_083530447.1

48. MoaD sulfuration (nadh, assumed) (MOADSUx)
   IscS with bound sulfur + MoaD Protein with bound AMP + NADH → AMP + IscS sulfur acceptor protein + MoaD Protein with thiocarboxylate + NAD+  (cytosol)

49. Molybdopterin synthase (MPTS)
   Cyclic pyranopterin monophosphate + Cu2+ + 2 MoaD Protein with thiocarboxylate → 5 H+ + 2 MoaD Protein with carboxylate + Molybdopterin  (cytosol)

50. Molybdopterin synthase sulfurylase (MPTSS)
   ATP + H+ + MoaD Protein with carboxylate → MoaD Protein with bound AMP + Diphosphate  (cytosol)
   Genes: WP_072660310.1

51. Molybdopterin adenylyltransferase (MPTAT), EC 2.7.7.75
   ATP + H+ + Molybdopterin → Adenylated molybdopterin + Diphosphate  (cytosol)
   Genes: WP_072660446.1

52. Bis-molybdenum cofactor synthase (BMOCOS)
   Molybdenum cofactor + Adenylated molybdopterin → AMP + Bis-molybdenum cofactor + Cu2+  (cytosol)
   Genes: WP_072660445.1

53. Bis-molybdopterin guanine dinucleotide synthase (single GDP) (BMOGDS1)
   Bis-molybdenum cofactor + GTP + H+ → Bis-molybdopterin mono-guanine dinucleotide + Diphosphate  (cytosol)
   Genes: WP_072660444.1

54. Bis-molybdopterin guanine dinucleotide synthase (BMOGDS2)
   Bis-molybdopterin mono-guanine dinucleotide + GTP + H+ → Bis-molybdopterin guanine dinucleotide + Diphosphate  (cytosol)
   Genes: WP_072660444.1

55. Molybdenum cofactor synthase (MOCOS)
   2 H+ + Molybdate + Adenylated molybdopterin → AMP + Cu2+ + H2O + Molybdenum cofactor  (cytosol)
   Genes: WP_072660445.1

56. Gamma-glutamylcysteine synthetase (GLUCYS), EC 6.3.2.2
   ATP + L-Cysteine + L-Glutamate → ADP + Gamma-L-Glutamyl-L-cysteine + H+ + Phosphate  (cytosol)
   Genes: WP_072658683.1

57. Glutathione synthetase (GTHS), EC 6.3.2.3
   ATP + Gamma-L-Glutamyl-L-cysteine + Glycine → ADP + Reduced glutathione + H+ + Phosphate  (cytosol)

58. Glutamyl-tRNA synthetase (GLUTRS), EC 6.1.1.24
   ATP + L-Glutamate + TRNA (Glu) → AMP + L-Glutamyl-tRNA(Glu) + Diphosphate  (cytosol)
   Genes: WP_072658810.1 or WP_083530572.1

59. Glutamyl-tRNA reductase (GLUTRR), EC 1.2.1.70
   L-Glutamyl-tRNA(Glu) + H+ + NADPH → L-Glutamate 1-semialdehyde + NADP+ + TRNA (Glu)  (cytosol)
   Genes: WP_072659315.1

60. Glutamate-1-semialdehyde aminotransferase (G1SAT), EC 5.4.3.8
   L-Glutamate 1-semialdehyde ⇌ 5-Amino-4-oxopentanoate  (cytosol)
   Genes: WP_083530381.1

61. Porphobilinogen synthase (PPBNGS), EC 4.2.1.24
   2 5-Amino-4-oxopentanoate → H+ + 2 H2O + Porphobilinogen  (cytosol)
   Genes: WP_072659771.1

62. Hydroxymethylbilane synthase (HMBS), EC 4.3.1.8
   H2O + 4 Porphobilinogen → Hydroxymethylbilane + 4 Ammonium  (cytosol)
   Genes: WP_072659530.1

63. Uroporphyrinogen-III synthase (UPP3S), EC 4.2.1.75
   Hydroxymethylbilane → H2O + Uroporphyrinogen III  (cytosol)
   Genes: WP_072658842.1 or WP_083530500.1

64. Uroporphyrinogen methyltransferase (UPP3MT), EC 2.1.1.107
   2 S-Adenosyl-L-methionine + Uroporphyrinogen III → 2 S-Adenosyl-L-homocysteine + Dihydrosirohydrochlorin + H+  (cytosol)
   Genes: WP_072658842.1 or WP_072660447.1

65. Sirohydrochlorin dehydrogenase (NAD) (SHCHD2), EC 1.3.1.76
   Dihydrosirohydrochlorin + NAD+ → H+ + NADH + Sirohydrochlorin  (cytosol)
   Genes: WP_072658842.1 or WP_072660447.1

66. Uroporphyrinogen decarboxylase (uroporphyrinogen III) (UPPDC1), EC 4.1.1.37
   4 H+ + Uroporphyrinogen III → 4 CO2 + Coproporphyrinogen III  (cytosol)
   Genes: WP_072660464.1

67. Coproporphyrinogen oxidase (O2 required) (CPPPGO), EC 1.3.3.3
   Coproporphyrinogen III + 2 H+ + O2 → 2 CO2 + 2 H2O + Protoporphyrinogen IX  (cytosol)
   Genes: WP_072660524.1 or WP_072660566.1

68. Protoporphyrinogen oxidase (aerobic) (PPPGO), EC 1.3.3.4
   1.5 O2 + Protoporphyrinogen IX → 3 H2O + Protoporphyrin  (cytosol)
   Genes: WP_072659313.1

69. Oxygen Independent coproporphyrinogen-III oxidase (CPPPGO2), EC 1.3.99.22
   2 S-Adenosyl-L-methionine + Coproporphyrinogen III → 2 CO2 + 2 5'-Deoxyadenosine + 2 L-Methionine + Protoporphyrinogen IX  (cytosol)
   Genes: WP_072660422.1 or WP_072660566.1

70. O-Phospho-4-hydroxy-L-threonine:2-oxoglutarate aminotransferase (OHPBAT), EC 2.6.1.52
   L-Glutamate + 2-Oxo-3-hydroxy-4-phosphobutanoate ⇌ 2-Oxoglutarate + O-Phospho-4-hydroxy-L-threonine  (cytosol)
   Genes: WP_072659600.1

71. 4-Hydroxy-L-threonine synthase (4HTHRS), EC 4.2.3.1
   H2O + O-Phospho-4-hydroxy-L-threonine → 4-Hydroxy-L-threonine + Phosphate  (cytosol)
   Genes: WP_072659882.1

72. S-adenosylmethione:2-demthylmenaquinole methyltransferase (menaquinone 8) (AMMQLT8), EC 2.1.1.163
   2-Demethylmenaquinol 8 + S-Adenosyl-L-methionine → S-Adenosyl-L-homocysteine + H+ + Menaquinol 8  (cytosol)
   Genes: WP_072658558.1 or WP_072659620.1 or WP_072659824.1

73. 4-amino-2-methyl-5-phosphomethylpyrimidine synthetase (AMPMS)
   5-amino-1-(5-phospho-D-ribosyl)imidazole + H2O → 4-Amino-2-methyl-5-phosphomethylpyrimidine + 2 Formate + 4 H+  (cytosol)
   Genes: WP_072660285.1

74. Phosphomethylpyrimidine kinase (PMPK), EC 2.7.4.7
   4-Amino-2-methyl-5-phosphomethylpyrimidine + ATP → 2-Methyl-4-amino-5-hydroxymethylpyrimidine diphosphate + ADP  (cytosol)
   Genes: WP_072660649.1

75. 4-amino-2-methyl-5-phosphomethylpyrimidine synthetase (AMPMS2)
   5-amino-1-(5-phospho-D-ribosyl)imidazole + H2O + NAD+ → 4-Amino-2-methyl-5-phosphomethylpyrimidine + 2 Formate + 3 H+ + NADH  (cytosol)
   Genes: WP_072660285.1

76. Aspartate 1-decarboxylase (ASP1DC), EC 4.1.1.15
   L-Aspartate + H+ → Beta-Alanine + CO2  (cytosol)
   Genes: WP_072658688.1

77. Pantothenate synthase (PANTS), EC 6.3.2.1
   Beta-Alanine + ATP + (R)-Pantoate → AMP + H+ + (R)-Pantothenate + Diphosphate  (cytosol)
   Genes: WP_072658687.1

78. Pantothenate kinase (PNTK), EC 2.7.1.33
   ATP + (R)-Pantothenate → D-4'-Phosphopantothenate + ADP + H+  (cytosol)
   Genes: WP_072658460.1

79. L-aspartate oxidase (ASPO3)
   L-Aspartate + Ubiquinone-8 → H+ + Iminoaspartate + Ubiquinol-8  (cytosol)
   Genes: WP_072658782.1

80. L-aspartate oxidase (ASPO5), EC 1.5.99
   L-Aspartate + Fumarate → H+ + Iminoaspartate + Succinate  (cytosol)
   Genes: WP_072658782.1

81. L-aspartate oxidase (ASPO6), EC 1.4.3.16
   L-Aspartate + O2 → H+ + Hydrogen peroxide + Iminoaspartate  (cytosol)
   Genes: WP_072658782.1

82. Biotin synthase (ala-L producing) (BTS2)
   L-Cysteine + Dethiobiotin → L-Alanine + Biotin + 2 H+  (cytosol)
   Genes: WP_072659799.1

83. Biotin synthase (BTS4), EC 2.8.1.6
   S-Adenosyl-L-methionine + Dethiobiotin + Sulfur → Biotin + 5'-Deoxyadenosine + H+ + L-Methionine  (cytosol)
   Genes: WP_072659799.1

84. Cobinamide adenyltransferase (CBIAT), EC 2.5.1.17
   ATP + Cobinamide + H+ ⇌ Adenosyl cobinamide + Inorganic triphosphate  (cytosol)
   Genes: WP_072658839.1

85. Cob(I)alamin adenosyltransferase (CBLAT), EC 2.5.1.17
   ATP + Cob(I)alamin + H+ ⇌ Adenosylcobalamin + Inorganic triphosphate  (cytosol)
   Genes: WP_072658839.1

86. Cobinamide adenyltransferase (CBIAT_DELETE)
   ATP + Cobinamide + H2O → Adenosyl cobinamide + Phosphate + Diphosphate  (cytosol)
   Genes: WP_072658839.1

87. Cob(I)alamin adenosyltransferase (CBLAT_DELETE), EC 2.5.1.17
   ATP + Cob(I)alamin + H2O → Adenosylcobalamin + Phosphate + Diphosphate  (cytosol)
   Genes: WP_072658839.1

88. Cyclic pyranopterin monophosphate synthase (CPMPS), EC 4.1.99.18
   GTP + H2O → Cyclic pyranopterin monophosphate + Diphosphate  (cytosol)
   Genes: WP_072660437.1 and WP_072660440.1

89. 3,4-Dihydroxy-2-butanone-4-phosphate synthase (DB4PS), EC 4.1.99.12
   D-Ribulose 5-phosphate → 3,4-dihydroxy-2-butanone 4-phosphate + Formate + H+  (cytosol)
   Genes: WP_072660636.1

90. Riboflavin synthase (RBFSa), EC 2.5.1.78
   4-(1-D-Ribitylamino)-5-aminouracil + 3,4-dihydroxy-2-butanone 4-phosphate → 6,7-Dimethyl-8-(1-D-ribityl)lumazine + 2 H2O + Phosphate  (cytosol)
   Genes: WP_072660637.1 or (WP_072660635.1 and WP_072660637.1)

91. Riboflavin synthase (RBFSb), EC 2.5.1.9
   2 6,7-Dimethyl-8-(1-D-ribityl)lumazine → 4-(1-D-Ribitylamino)-5-aminouracil + Riboflavin  (cytosol)
   Genes: WP_072660635.1 or WP_072660637.1 or (WP_072660635.1 and WP_072660637.1)

92. Riboflavin kinase (RBFK), EC 2.7.1.26
   ATP + Riboflavin → ADP + FMN + H+  (cytosol)
   Genes: WP_072659049.1

93. FMN adenylyltransferase (FMNAT), EC 2.7.7.2
   ATP + FMN + H+ → FAD + Diphosphate  (cytosol)
   Genes: WP_072659049.1

94. FMN reductase (FMNRx), EC 1.5.1.42
   FMN + H+ + NADH → Reduced FMN + NAD+  (cytosol)
   Genes: WP_072660537.1

95. 1,4-dihydroxy-2-napthoyl-CoA synthase (DHNCOAS)
   H+ + O-Succinylbenzoyl-CoA → 1,4-dihydroxy-2-napthoyl-CoA + H2O  (cytosol)

96. 1,4-dihydroxy-2-napthoyl-CoA thioesterase (DHNCOAT)
   1,4-dihydroxy-2-napthoyl-CoA + H2O → CoA + 1,4-Dihydroxy-2-naphthoate + H+  (cytosol)
   Genes: WP_072660411.1

97. Erythrose 4-phosphate dehydrogenase (E4PD), EC 1.2.1.72
   D-Erythrose 4-phosphate + H2O + NAD+ ⇌ 4-Phospho-D-erythronate + 2 H+ + NADH  (cytosol)
   Genes: WP_072658354.1 or WP_072659449.1

98. Erythronate 4-phosphate (4per) dehydrogenase (PERD), EC 1.1.1.290
   4-Phospho-D-erythronate + NAD+ ⇌ H+ + NADH + 2-Oxo-3-hydroxy-4-phosphobutanoate  (cytosol)
   Genes: WP_072660712.1

99. GDP diphosphokinase (GDPDPK), EC 2.7.6.5
   ATP + GDP → AMP + H+ + Guanosine 3',5'-bis(diphosphate)  (cytosol)
   Genes: WP_072659643.1 or WP_083530397.1

100. Guanosine-3',5'-bis(diphosphate) 3'-diphosphatase (PPGPPDP), EC 3.1.7.2
   H2O + Guanosine 3',5'-bis(diphosphate) → GDP + Diphosphate  (cytosol)
   Genes: WP_072659643.1 or WP_072660751.1

101. Glutathione hydralase (periplasmic) (GTHRDHpp), EC 3.4.19, 3.4.19.13
   Reduced glutathione + H2O → Cys-Gly + L-Glutamate  (periplasm)
   Genes: WP_072658683.1 or WP_083530414.1

102. GTP cyclohydrolase I (GTPCI), EC 3.5.4.16
   GTP + H2O → 2-Amino-4-hydroxy-6-(erythro-1,2,3-trihydroxypropyl)dihydropteridine triphosphate + Formate + H+  (cytosol)
   Genes: WP_072660289.1 or WP_072660403.1

103. Dihydroneopterin triphosphate pyrophosphatase (DNTPPA), EC 3.6.1.67
   2-Amino-4-hydroxy-6-(erythro-1,2,3-trihydroxypropyl)dihydropteridine triphosphate + H2O → Dihydroneopterin monophosphate + H+ + Diphosphate  (cytosol)
   Genes: WP_072658446.1 or WP_072659408.1 or WP_072659772.1

104. Dihydroneopterin monophosphate dephosphorylase (DNMPPA), EC 3.6.1.-
   Dihydroneopterin monophosphate + H2O → Dihydroneopterin + Phosphate  (cytosol)
   Genes: WP_072658446.1 or WP_072659772.1

105. Dihydroneopterin aldolase reversible (DHNPA2r), EC 4.1.2.25
   Dihydroneopterin ⇌ 6-hydroxymethyl dihydropterin + Glycolaldehyde  (cytosol)
   Genes: WP_072659487.1

106. 6-hydroxymethyl-dihydropterin pyrophosphokinase (HPPK2), EC 2.7.6.3
   6-hydroxymethyl dihydropterin + ATP → 6-hydroxymethyl-dihydropterin pyrophosphate + AMP + H+  (cytosol)
   Genes: WP_072658684.1

107. GTP cyclohydrolase II (25drapp) (GTPCII2), EC 3.5.4.25
   GTP + 3 H2O → 2,5-Diamino-6-(ribosylamino)-4-(3H)-pyrimidinone 5'-phosphate + Formate + 2 H+ + Diphosphate  (cytosol)
   Genes: WP_072660636.1

108. Diaminohydroxyphosphoribosylaminopryrimidine deaminase (25drapp) (DHPPDA2), EC 3.5.4.26
   2,5-Diamino-6-(ribosylamino)-4-(3H)-pyrimidinone 5'-phosphate + H+ + H2O → 5-Amino-6-(5'-phosphoribosylamino)uracil + Ammonium  (cytosol)
   Genes: WP_083530584.1

109. 5-amino-6-(5-phosphoribosylamino)uracil reductase (APRAUR), EC 1.1.1.193
   5-Amino-6-(5'-phosphoribosylamino)uracil + H+ + NADPH → 5-Amino-6-(5'-phosphoribitylamino)uracil + NADP+  (cytosol)
   Genes: WP_083530584.1

110. Pyrimidine phosphatase (PMDPHT), EC 3.1.3.-
   5-Amino-6-(5'-phosphoribitylamino)uracil + H2O → 4-(1-D-Ribitylamino)-5-aminouracil + Phosphate  (cytosol)

111. GTP diphosphokinase (GTPDPK), EC 2.7.6.5
   ATP + GTP → AMP + Guanosine 3'-diphosphate 5'-triphosphate + H+  (cytosol)
   Genes: WP_072659643.1 or WP_083530397.1

112. Guanosine 3'-diphosphate 5'-triphosphate 3'-diphosphatase (GDPTPDP), EC 3.1.7.2
   Guanosine 3'-diphosphate 5'-triphosphate + H2O → GTP + Diphosphate  (cytosol)
   Genes: WP_072659643.1 or WP_072660751.1

113. Hydroxymethylpyrimidine kinase (ATP) (HMPK1), EC 2.7.1.49
   4-Amino-5-hydroxymethyl-2-methylpyrimidine + ATP → 4-Amino-2-methyl-5-phosphomethylpyrimidine + ADP + H+  (cytosol)
   Genes: WP_072660649.1

114. Lipoyl(octanoyl) transferase (LIPOCT)
   H+ + Octanoyl-ACP (n-C8:0ACP) → Acyl carrier protein + Octanoate (protein bound)  (cytosol)
   Genes: WP_072658638.1 or WP_072659550.1

115. 3-methyl-2-oxobutanoate hydroxymethyltransferase (MOHMT), EC 2.1.2.11
   3-Methyl-2-oxobutanoate + H2O + 5,10-Methylenetetrahydrofolate → 2-Dehydropantoate + 5,6,7,8-Tetrahydrofolate  (cytosol)
   Genes: WP_072658686.1

116. 2-dehydropantoate 2-reductase (DPR), EC 1.1.1.169
   2-Dehydropantoate + H+ + NADPH → NADP+ + (R)-Pantoate  (cytosol)
   Genes: WP_072659320.1

117. NAD diphosphatase (NADDP), EC 3.6.1.9
   H2O + NAD+ → AMP + 2 H+ + NMN  (cytosol)
   Genes: WP_072658967.1

118. Nicotinamide-nucleotide adenylyltransferase (NMNAT), EC 2.7.7.18
   ATP + H+ + NMN → NAD+ + Diphosphate  (cytosol)
   Genes: WP_083530465.1

119. NAD kinase (NADK), EC 2.7.1.23
   ATP + NAD+ → ADP + H+ + NADP+  (cytosol)
   Genes: WP_072658593.1

120. NAD synthase (nh3) (NADS1), EC 6.3.1.5
   ATP + Deamino-NAD+ + Ammonium → AMP + H+ + NAD+ + Diphosphate  (cytosol)
   Genes: WP_072658442.1

121. Phosphopantothenoylcysteine decarboxylase (PPCDC), EC 4.1.1.36
   N-((R)-4-Phosphopantothenoyl)-L-cysteine + H+ → CO2 + Pantetheine 4'-phosphate  (cytosol)

122. Pantetheine-phosphate adenylyltransferase (PTPATi), EC 2.7.7.3
   ATP + H+ + Pantetheine 4'-phosphate → Dephospho-CoA + Diphosphate  (cytosol)
   Genes: WP_072660763.1

123. Dephospho-CoA kinase (DPCOAK), EC 2.7.1.24
   ATP + Dephospho-CoA → ADP + CoA + H+  (cytosol)
   Genes: WP_083530544.1

124. Ribosylnicotinamide kinase (RNMK), EC 2.7.1.22
   ATP + N Ribosylnicotinamide C11H15N2O5 → ADP + H+ + NMN  (cytosol)

125. Tyrosine lyase (TYRL), EC 4.1.99.19
   S-Adenosyl-L-methionine + NADPH + L-Tyrosine → P-Cresol + 5'-Deoxyadenosine + Dehydroglycine + H+ + L-Methionine + NADP+  (cytosol)
   Genes: WP_072660465.1

Genes: WP_072659882.1, WP_072659706.1, WP_072659707.1, WP_072658370.1, WP_072659386.1, WP_072660008.1, WP_072658558.1, WP_072659620.1, WP_072659824.1, WP_083530492.1, WP_072660285.1, WP_083530584.1, WP_072658688.1, WP_072658782.1, WP_072660445.1, WP_072660444.1, WP_072659799.1, WP_072658839.1, WP_072659035.1, WP_072660437.1, WP_072660440.1, WP_072660524.1, WP_072660566.1, WP_072660422.1, WP_072660636.1, WP_072658980.1, WP_072659282.1, WP_072659460.1, WP_072660411.1, WP_072659487.1, WP_072659547.1, WP_072660558.1, WP_072659057.1, WP_072659098.1, WP_072658446.1, WP_072659772.1, WP_072659408.1, WP_083530544.1, WP_072659320.1, WP_083530375.1, WP_072659546.1, WP_072658354.1, WP_072659449.1, WP_072658785.1, WP_072659049.1, WP_072660537.1, WP_083530381.1, WP_072659643.1, WP_083530397.1, WP_072660751.1, WP_072658683.1, WP_072659315.1, WP_072658810.1, WP_083530572.1, WP_072660417.1, WP_083530414.1, WP_072660289.1, WP_072660403.1, WP_072660182.1, WP_072658587.1, WP_072659530.1, WP_072660649.1, WP_072658684.1, WP_072659559.1, WP_083530447.1, WP_072659303.1, WP_072658638.1, WP_072659550.1, WP_072659370.1, WP_072659344.1, WP_072660066.1, WP_072658686.1, WP_072660446.1, WP_072660310.1, WP_072658967.1, WP_072658593.1, WP_072658442.1, WP_083530465.1, WP_083530371.1, WP_072659600.1, WP_072658830.1, WP_072659822.1, WP_072658687.1, WP_072659894.1, WP_072659287.1, WP_072659913.1, WP_072660712.1, WP_072658460.1, WP_072659771.1, WP_072659313.1, WP_072660763.1, WP_072658529.1, WP_072660637.1, WP_072660635.1, WP_072658842.1, WP_072660447.1, WP_072659634.1, WP_083530565.1, WP_072659377.1, WP_072660466.1, WP_072660586.1, WP_072660089.1, WP_072660648.1, WP_072660465.1, WP_072658504.1, WP_083530500.1, WP_072660464.1